EMBL GEMs Bacillus aidingensis DSM 18341: Nucleotides
Organism: Bacillus aidingensis DSM 18341
3 reactions and 3 genes.
The model file names no subsystems; reactions are grouped by the subsystem or pathway that their identifiers have in BiGG, VMH, KEGG or MetaCyc, so a group may be only a fragment of its pathway.

- DAMP + DATP ⇌ 2 DADP in the cytosol. Adenylate kinase (d form), encoded by WP_026702378.1.
- ATP + DIDP → ADP + DITP in the cytosol. Nucleoside-diphosphate kinase (ATP dIDP) (EC 2.7.4.6), encoded by WP_026700956.1.
- ATP + H+ + Sulfate → Adenosine 5'-phosphosulfate + Diphosphate in the cytosol. Sulfate adenylyltransferase (EC 2.7.7.4), encoded by WP_026703336.1.